Glycine, serine, alanine, and threonine metabolism in Streptacidiphilus albus JL83
Subsystem of EMBL GEMs Streptacidiphilus albus JL83, a genome-scale metabolic model of Streptacidiphilus albus JL83. It holds 4 reactions and 4 genes.
The model file names no subsystems; reactions are grouped by the subsystem or pathway that their identifiers have in BiGG, VMH, KEGG or MetaCyc, so a group may be only a fragment of its pathway.

1. Glycine C acetyltransferase  irreversible, EC 2.3.1.37
   L-2-Amino-3-oxobutanoate + CoA => Acetyl-CoA + Glycine  (cytosol)
   Genes: WP_034087978.1

2. HSDx, EC 1.1.1.3
   L-Homoserine + NAD+ <=> L-Aspartate 4-semialdehyde + H+ + NADH  (cytosol)
   Genes: WP_034088469.1

3. L-allo-Threonine Aldolase, EC 4.1.2.5
   L-Allo-threonine => Acetaldehyde + Glycine  (cytosol)
   Genes: WP_034087660.1 or WP_042438221.1

4. Threonine aldolase, EC 4.1.2.5
   L-Threonine => Acetaldehyde + Glycine  (cytosol)
   Genes: WP_034087660.1 or WP_042438221.1

Genes: WP_034087978.1, WP_034088469.1, WP_034087660.1, WP_042438221.1